Pathway: Streptomycin biosynthesis - Candidatus Protochlamydia naegleriophila
KEGG pathway pnl00521
Organism: Candidatus Protochlamydia naegleriophila (Prokaryotes > Bacteria > Chlamydiota > Protochlamydia)
Projected from a reference pathway through KEGG orthologs, so not all of it need apply to this organism.
Class: Metabolism > Biosynthesis of other secondary metabolites

Streptomycin is an aminocyclitol-aminoglycoside antibiotic produced by Streptomyces griseus. Streptomycin consists of aminocyclitol (streptidine), 6-deoxyhexose (streptose), and N-methyl-L-glucosamine moieties, which are formed by independent biosynthetic pathways. All of the moieties are derived from D-glucose. The streptidine moiety is synthesized via myo-inositol, which is then oxidized at C-1 and transaminated to give scyllo-inosamine. After phosphorylation, the compound is transamidinated by arginine. The same procedure is repeated at the C-3 position. The streptose moiety is made from D-glucose via a dTDP-glucose pathway. The exact biosynthetic route for the N-methyl-L-glucosamine moiety is unknown, though the biosynthetic gene cluster have been proposed.

[dTDP-L-Rha biosynthesis, Glc-1P => dTDP-L-Rha (module M00793, complete in this genome)]
1) D-Glucose 1-phosphate => dTDP-glucose. dTTP + D-Glucose 1-phosphate <=> Diphosphate + dTDP-glucose (R02328, EC 2.7.7.24). Catalysed by glucose-1-phosphate thymidylyltransferase: rmlA (PNK_2273).
2) dTDP-glucose => dTDP-4-oxo-6-deoxy-D-glucose. dTDP-glucose <=> dTDP-4-oxo-6-deoxy-D-glucose + H2O (R06513, EC 4.2.1.46). Catalysed by dTDP-glucose 4,6-dehydratase: rmlB (PNK_2270).
3) dTDP-4-oxo-6-deoxy-D-glucose <=> dTDP-4-dehydro-beta-L-rhamnose (R06514, EC 5.1.3.13). Catalysed by dTDP-4-dehydrorhamnose 3,5-epimerase: rmlC (PNK_2272).
4) dTDP-4-dehydro-beta-L-rhamnose => dTDP-L-rhamnose. dTDP-L-rhamnose + NADP+ <=> dTDP-4-dehydro-beta-L-rhamnose + NADPH + H+ (R02777, EC 1.1.1.133). Catalysed by dTDP-4-dehydrorhamnose reductase: rmlD (PNK_2271).

[Further reactions]
1D-myo-Inositol 3-phosphate => myo-Inositol. 1D-myo-Inositol 3-phosphate + H2O <=> myo-Inositol + Orthophosphate (R01187, EC 3.1.3.25). Catalysed by myo-inositol-1(or 4)-monophosphatase: suhB (PNK_0039), impA (PNK_1001).
D-Glucose => D-Glucose 6-phosphate. ATP + D-Glucose <=> ADP + D-Glucose 6-phosphate (R00299, EC 2.7.1.2). Catalysed by glucokinase: PNK_1119.

[Compounds on the reference map, across all species]
D-Glucose; D-Glucose 6-phosphate; D-Glucose 1-phosphate; myo-Inositol; Streptomycin; dTDP-4-dehydro-beta-L-rhamnose; 2,4,6/3,5-Pentahydroxycyclohexanone; dTDP-glucose; Streptidine 6-phosphate; Streptomycin 6-phosphate; 1-Amino-1-deoxy-scyllo-inositol; Dihydrostreptomycin 6-phosphate; 1-Amino-1-deoxy-scyllo-inositol 4-phosphate; 1-Guanidino-1-deoxy-scyllo-inositol 4-phosphate; 1D-1-Guanidino-3-amino-1,3-dideoxy-scyllo-inositol; dTDP-L-rhamnose; dTDP-L-dihydrostreptose; 1D-myo-Inositol 3-phosphate; 1-Guanidino-1-deoxy-scyllo-inositol; 1D-1-Guanidino-1-deoxy-3-dehydro-scyllo-inositol; O-(1->4)-alpha-L-Dihydrostreptosyl-streptidine 6-phosphate; NDP-N-methyl-L-glucosamine; N1-Amidinostreptamine 6-phosphate; dTDP-4-oxo-6-deoxy-D-glucose

[Modules complete in this genome]
dTDP-L-Rha biosynthesis, Glc-1P => dTDP-L-Rha (M00793)

[Related pathways]
Polyketide sugar unit biosynthesis
